16bestgem Fragilariopsis cylindrus: UMP biosynthesis II
Organism: Fragilariopsis cylindrus
6 reactions and 10 genes.

- 2 ATP + L-glutamine + hydrogencarbonate + H2O → L-glutamate + carbamoyl phosphate + 2 ADP + phosphate + 2 H+ in the cytosol. Carbon-dioxide:L-glutamine amido-ligase (ADP-forming,, encoded by (FRACYDRAFT_169332) or (FRACYDRAFT_264682) or (FRACYDRAFT_183642) or (FRACYDRAFT_209655) or (FRACYDRAFT_190753).
- L-aspartate + carbamoyl phosphate ⇌ H+ + N-carbamoyl-L-aspartate + phosphate in the cytosol. aspartate carbamoyltransferase, encoded by (FRACYDRAFT_169332) or (FRACYDRAFT_264682) or (FRACYDRAFT_209655) or (FRACYDRAFT_190753).
- (S)-dihydroorotate + H2O ⇌ H+ + N-carbamoyl-L-aspartate in the cytosol. (S)-Dihydroorotate amidohydrolase, encoded by (FRACYDRAFT_169332) or (FRACYDRAFT_179359) or (FRACYDRAFT_264682) or (FRACYDRAFT_209655) or (FRACYDRAFT_190753).
- orotidine 5'-phosphate + diphosphate ⇌ 5-phospho-α-D-ribose 1-diphosphate + orotate in the cytosol. putative orotate phosphoribosyltransferase, encoded by (FRACYDRAFT_204937) or (FRACYDRAFT_201468 and FRACYDRAFT_197356).
- H+ + orotidine 5'-phosphate → CO2 + UMP in the cytosol. Orotidine-5'-phosphate carboxy-lyase, encoded by (FRACYDRAFT_204937) or (FRACYDRAFT_201468 and FRACYDRAFT_197356).
- (S)-dihydroorotate + fumarate → orotate + succinate in the cytosol. dihydroorotase, homodimeric type, encoded by (FRACYDRAFT_179359) or (FRACYDRAFT_159735).